# Porphyrin metabolism - Aeromonas rivipollensis
KEGG pathway arv00860
Organism: Aeromonas rivipollensis (Prokaryotes > Bacteria > other Gammaproteobacteria > Aeromonas)
The steps and any description are KEGG's general ones. This genome's genes are matched to them by orthology.
Class: Metabolism > Metabolism of cofactors and vitamins

Heme biosynthesis, plants and bacteria, glutamate => heme (module M00121, complete in this genome):
Step 1: L-Glutamate => L-Glutamyl-tRNA(Glu). tRNA(Glu) + L-Glutamate + ATP <=> L-Glutamyl-tRNA(Glu) + Diphosphate + AMP (R05578, EC 6.1.1.17). Catalysed by glutamyl-tRNA synthetase: C7N77_20445.
Step 2: L-Glutamyl-tRNA(Glu) => (S)-4-Amino-5-oxopentanoate. L-Glutamyl-tRNA(Glu) + NADPH + H+ <=> (S)-4-Amino-5-oxopentanoate + tRNA(Glu) + NADP+ (R04109, EC 1.2.1.70). Catalysed by glutamyl-tRNA reductase: C7N77_19130.
Step 3: (S)-4-Amino-5-oxopentanoate => 5-Aminolevulinate. 5-Aminolevulinate <=> (S)-4-Amino-5-oxopentanoate (R02272, EC 5.4.3.8). Catalysed by glutamate-1-semialdehyde 2,1-aminomutase: hemL (C7N77_07860), C7N77_17145.
Step 4: 5-Aminolevulinate => Porphobilinogen. 2 5-Aminolevulinate <=> Porphobilinogen + 2 H2O (R00036, EC 4.2.1.24). Catalysed by porphobilinogen synthase: C7N77_04400.
Step 5: Porphobilinogen => Hydroxymethylbilane. 4 Porphobilinogen + H2O <=> Hydroxymethylbilane + 4 Ammonia (R00084, EC 2.5.1.61). Catalysed by hydroxymethylbilane synthase: C7N77_02285.
Step 6: Hydroxymethylbilane => Uroporphyrinogen III. Hydroxymethylbilane <=> Uroporphyrinogen III + H2O (R03165, EC 4.2.1.75). Catalysed by uroporphyrinogen-III synthase: C7N77_02290.
Step 7: Uroporphyrinogen III => Coproporphyrinogen III. Uroporphyrinogen III <=> Coproporphyrinogen III + 4 CO2 (R03197, EC 4.1.1.37). Catalysed by uroporphyrinogen decarboxylase: C7N77_07325.
Step 8: Coproporphyrinogen III => Protoporphyrinogen IX. Coproporphyrinogen III + Oxygen <=> Protoporphyrinogen IX + 2 CO2 + 2 H2O (R03220, EC 1.3.3.3). Catalysed by coproporphyrinogen III oxidase: C7N77_03240. Alternatively: Coproporphyrinogen III + 2 S-Adenosyl-L-methionine <=> Protoporphyrinogen IX + 2 CO2 + 2 L-Methionine + 2 5'-Deoxyadenosine (R06895, EC 1.3.98.3). Catalysed by oxygen-independent coproporphyrinogen III oxidase: hemN (C7N77_03210).
Step 9: Protoporphyrinogen IX => Protoporphyrin. Protoporphyrinogen IX + 3 Quinone <=> Protoporphyrin + 3 Hydroquinone (R09489, EC 1.3.5.3). Catalysed by menaquinone-dependent protoporphyrinogen oxidase: C7N77_04695.
Step 10: Protoporphyrin => Heme. Protoporphyrin + Fe2+ <=> Heme + 2 H+ (R00310, EC 4.98.1.1). Catalysed by protoporphyrin/coproporphyrin ferrochelatase: C7N77_16150.

Siroheme biosynthesis, glutamyl-tRNA => siroheme (module M00846, complete in this genome):
Step 1: L-Glutamyl-tRNA(Glu) => (S)-4-Amino-5-oxopentanoate. Reaction R04109 (C7N77_19130), as in step 2 of module M00121.
Step 2: (S)-4-Amino-5-oxopentanoate => 5-Aminolevulinate. Reaction R02272 (hemL, C7N77_17145), as in step 3 of module M00121.
Step 3: 5-Aminolevulinate => Porphobilinogen. Reaction R00036 (C7N77_04400), as in step 4 of module M00121.
Step 4: Porphobilinogen => Hydroxymethylbilane. Reaction R00084 (C7N77_02285), as in step 5 of module M00121.
Step 5: Hydroxymethylbilane => Uroporphyrinogen III. Reaction R03165 (C7N77_02290), as in step 6 of module M00121.
Step 6: Uroporphyrinogen III => Precorrin 2. 2 S-Adenosyl-L-methionine + Uroporphyrinogen III <=> 2 S-Adenosyl-L-homocysteine + Precorrin 2 (R03194, EC 2.1.1.107). Catalysed by uroporphyrin-III C-methyltransferase / precorrin-2 dehydrogenase / sirohydrochlorin ferrochelatase: cobA (C7N77_05140), cobA (C7N77_07650); uroporphyrin-III C-methyltransferase: cobA (C7N77_20270); uroporphyrin-III C-methyltransferase: C7N77_02295.
Step 7: Precorrin 2 => Sirohydrochlorin. Precorrin 2 + NAD+ <=> Sirohydrochlorin + NADH + H+ (R03947, EC 1.3.1.76). Catalysed by uroporphyrin-III C-methyltransferase / precorrin-2 dehydrogenase / sirohydrochlorin ferrochelatase: cobA.
Step 8: Sirohydrochlorin => Siroheme. Siroheme + 2 H+ <=> Fe2+ + Sirohydrochlorin (R02864, EC 4.99.1.4). Catalysed by uroporphyrin-III C-methyltransferase / precorrin-2 dehydrogenase / sirohydrochlorin ferrochelatase: cobA.

Further reactions:
  Cob(II)yrinate a,c diamide => Adenosyl cobyrinate a,c diamide. 2 ATP + 2 Cob(II)yrinate a,c diamide + [Reduced NADPH---hemoprotein reductase] <=> 2 Triphosphate + 2 Adenosyl cobyrinate a,c diamide + [Oxidized NADPH---hemoprotein reductase] (R12184, EC 2.5.1.17). Catalysed by cob(I)alamin adenosyltransferase: C7N77_13020, C7N77_05000.
  Adenosyl cobyrinate hexaamide => Adenosyl cobinamide. ATP + Adenosyl cobyrinate hexaamide + (R)-1-Aminopropan-2-ol <=> ADP + Orthophosphate + Adenosyl cobinamide (R07302, EC 6.3.1.10). Catalysed by adenosylcobinamide-phosphate synthase: C7N77_17115.
  Adenosyl cobyrinate hexaamide => Adenosyl cobinamide phosphate. Adenosyl cobyrinate hexaamide + D-1-Aminopropan-2-ol O-phosphate + ATP <=> Adenosyl cobinamide phosphate + ADP + Orthophosphate (R06529, EC 6.3.1.10). Catalysed by adenosylcobinamide-phosphate synthase: C7N77_17115.
  Coproporphyrin III => Fe-coproporphyrin III. Fe-coproporphyrin III + 2 H+ <=> Coproporphyrin III + Fe2+ (R11329, EC 4.99.1.9). Catalysed by protoporphyrin/coproporphyrin ferrochelatase: C7N77_16150.
  Cob(I)yrinate a,c diamide => Adenosyl cobyrinate a,c diamide. Cob(I)yrinate a,c diamide + ATP <=> Adenosyl cobyrinate a,c diamide + Triphosphate (R05220, EC 2.5.1.17). Catalysed by cob(I)alamin adenosyltransferase: C7N77_13020, C7N77_05000.
  Uroporphyrinogen I => Coproporphyrinogen I. Uroporphyrinogen I <=> Coproporphyrinogen I + 4 CO2 (R04972, EC 4.1.1.37). Catalysed by uroporphyrinogen decarboxylase: C7N77_07325.
  Fe2+ => Fe3+. Oxygen + 4 Fe2+ + 4 H+ <=> 4 Fe3+ + 2 H2O (R00078, EC 1.16.3.1). Catalysed by bacterioferritin: bfr (C7N77_06670).
  Heme => Heme O. Heme + H2O + trans,trans-Farnesyl diphosphate <=> Heme O + Diphosphate (R07411, EC 2.5.1.141). Catalysed by heme o synthase: C7N77_06730, C7N77_10770.
  Heme O => Heme A. Heme O + H2O + 2 Acceptor <=> Heme A + 2 Reduced acceptor (R07412, EC 1.17.99.9). Catalysed by heme a synthase: C7N77_06725.
  Heme => Biliverdin-IX-delta + Fe2+. Heme + 3 Reduced acceptor + 3 Oxygen <=> Biliverdin-IX-delta + CO + Fe2+ + 3 Acceptor + 3 H2O (R11816, EC 1.14.99.58). Catalysed by heme oxygenase (biliverdin-IX-beta and delta-forming): hutZ (C7N77_08355).
  Heme => Biliverdin-IX-beta + Fe2+. Heme + 3 Reduced acceptor + 3 Oxygen <=> Biliverdin-IX-beta + CO + Fe2+ + 3 Acceptor + 3 H2O (R11817, EC 1.14.99.58). Catalysed by heme oxygenase (biliverdin-IX-beta and delta-forming): hutZ.
  Cob(I)alamin => Cobamide coenzyme. ATP + Cob(I)alamin <=> Triphosphate + Cobamide coenzyme (R01492, EC 2.5.1.17). Catalysed by cob(I)alamin adenosyltransferase: C7N77_13020, C7N77_05000.
  Cobinamide => Adenosyl cobinamide. ATP + Cobinamide <=> Triphosphate + Adenosyl cobinamide (R07268, EC 2.5.1.17). Catalysed by cob(I)alamin adenosyltransferase: C7N77_13020, C7N77_05000.

Modules complete in this genome:
  Heme biosynthesis, plants and bacteria, glutamate => heme (M00121)
  Siroheme biosynthesis, glutamyl-tRNA => siroheme (M00846)
